# Solute transport > carrier-mediated transport > DMT superfamily > NST-TPT group > nucleotide sugar transporter (URGT/UXT)

Organism: Amborella trichopoda
Source: MapMan bin assignment (PLAZA 5.0)

Genes assigned to this bin (4):
ATR0048G017, ATR0605G203, ATR1127G012, ATR1127G236

Identifier: 24.2.1.1.3
Parent bin: Solute transport > carrier-mediated transport > DMT superfamily > NST-TPT group
